Organism: Mesobacillus boroniphilus JCM 21738. Proteins placed by automatic annotation (unreviewed entries).

Sub-pathway: L-threonine from L-aspartate
Step 1 of 5: aspartate kinase (EC 2.7.2.4). Genes: JCM21738_371 (W4RJF2), JCM21738_5140 (W4RWP4)
  L-aspartate + ATP = 4-phospho-L-aspartate + ADP [RHEA:23776]
Step 2 of 5: aspartate-semialdehyde dehydrogenase (EC 1.2.1.11). Genes: JCM21738_370 (W4RII8)
  L-aspartate 4-semialdehyde + phosphate + NADP(+) = 4-phospho-L-aspartate + NADPH + H(+) [RHEA:24284]
Step 3 of 5: homoserine dehydrogenase (EC 1.1.1.3). Genes: JCM21738_1376 (W4RM30)
  L-homoserine + NADP(+) = L-aspartate 4-semialdehyde + NADPH + H(+) [RHEA:15761]
Step 4 of 5: homoserine kinase (EC 2.7.1.39). Genes: JCM21738_1373 (W4RK09)
  L-homoserine + ATP = O-phospho-L-homoserine + ADP + H(+) [RHEA:13985]
Step 5 of 5: threonine synthase (EC 4.2.3.1). Genes: JCM21738_1374 (W4RKH3)
  O-phospho-L-homoserine + H2O = L-threonine + phosphate [RHEA:10840]

Pathway: L-threonine biosynthesis (amino-acid biosynthesis) in Mesobacillus boroniphilus JCM 21738.
